# Benzoate degradation - Chromobacterium violaceum
KEGG pathway cvi00362
Organism: Chromobacterium violaceum (Prokaryotes > Bacteria > Betaproteobacteria > Chromobacterium)
Derived from the reference map by orthology, which does not show that the pathway is active here.
Class: Metabolism > Xenobiotics biodegradation and metabolism

Reactions:
- 2-Oxo-2,3-dihydrofuran-5-acetate => 3-Oxoadipate. 2-Oxo-2,3-dihydrofuran-5-acetate + H2O <=> 3-Oxoadipate (R02991, EC 3.1.1.24). Catalysed by 3-oxoadipate enol-lactonase: pcaD (CV_1331).
- 3-Oxoadipyl-CoA => Succinyl-CoA + Acetyl-CoA. Succinyl-CoA + Acetyl-CoA <=> CoA + 3-Oxoadipyl-CoA (R00829, EC 2.3.1.16, 2.3.1.174). Catalysed by acetyl-CoA acyltransferase: fadA (CV_2719); 3-oxoadipyl-CoA thiolase: catF (CV_4291).
- 2-Carboxy-2,5-dihydro-5-oxofuran-2-acetate <=> 2-Oxo-2,3-dihydrofuran-5-acetate. 2-Carboxy-2,5-dihydro-5-oxofuran-2-acetate <=> 2-Oxo-2,3-dihydrofuran-5-acetate + CO2 (R03470, EC 4.1.1.44). Catalysed by 4-carboxymuconolactone decarboxylase: pcaC (CV_3288).
- 3-Hydroxypimeloyl-CoA => 3-Oxopimeloyl-CoA. 3-Hydroxypimeloyl-CoA + NAD+ <=> 3-Oxopimeloyl-CoA + NADH + H+ (R05305, EC 1.1.1.35). Catalysed by 3-hydroxyacyl-CoA dehydrogenase: fadB (CV_2720).
- 3-Oxopimeloyl-CoA => Glutaryl-CoA. 3-Oxopimeloyl-CoA + CoA <=> Glutaryl-CoA + Acetyl-CoA (R05586, EC 2.3.1.16). Catalysed by acetyl-CoA acyltransferase: fadA.
- Glutaryl-CoA => Crotonoyl-CoA. Glutaryl-CoA + Electron-transferring flavoprotein <=> Crotonoyl-CoA + Reduced electron-transferring flavoprotein + CO2 (R02488, EC 1.3.8.6). Catalysed by glutaryl-CoA dehydrogenase: CV_3918.
- (S)-3-Hydroxybutanoyl-CoA => Acetoacetyl-CoA. (S)-3-Hydroxybutanoyl-CoA + NADP+ <=> Acetoacetyl-CoA + NADPH + H+ (R01976, EC 1.1.1.157). Catalysed by 3-hydroxybutyryl-CoA dehydrogenase: paaH (CV_2086).
- Acetoacetyl-CoA => Acetyl-CoA. 2 Acetyl-CoA <=> CoA + Acetoacetyl-CoA (R00238, EC 2.3.1.16, 2.3.1.9). Catalysed by acetyl-CoA C-acetyltransferase: atoB (CV_2088), phaA (CV_2790); acetyl-CoA acyltransferase: fadA.
